Target: A0A8I6AFB3
Organism: Rattus norvegicus (translated from human by orthology)
Identifier: A0A8I6AFB3

Regulation collected from pathway and interaction resources:
Atr acts on A0A8I6AFB3 [SPIKE; PMID 17478428]
A0A0G2JSI8 regulates transcription of A0A8I6AFB3 [HTRIdb; PMID 20610535]
Binding partners, no direction known: Kat2b [HPRD, SPIKE; PMID 16415179, 17145710]; Mbd2 [HINT, HPRD; PMID 11756549, 12183469, 33961781, 16415179]; Mbd3 [HINT, HPRD, IntAct; PMID 11756549, 12183469, 16738318, 25123934, 33961781, 25416956]; Smad2 [HPRD, SPIKE; PMID 15231748]